Protein translocation > endoplasmic reticulum > co-translational insertion system > SRP (signal recognition particle) complex > component SRP9
Marchantia polymorpha, MapMan bin assignment (PLAZA 5.0)

Identifier: 23.3.1.1.3
Parent bin: Protein translocation > endoplasmic reticulum > co-translational insertion system > SRP (signal recognition particle) complex

Genes assigned to this bin (1):
- Mapoly0042s0050
